5-phospho-alpha-D-ribose 1-diphosphate biosynthesis in Mus spicilegus

Class: Metabolic intermediate biosynthesis. Proteins placed by automatic annotation (unreviewed entries).

Sub-pathway: 5-phospho-alpha-D-ribose 1-diphosphate from D-ribose 5-phosphate (route I)
Step 1 of 1: ribose-phosphate diphosphokinase (EC 2.7.6.1). Genes: ENSMSIG00000006418.1 (A0A8C6GJ22), ENSMSIG00000008479.1 (A0A8C6GSX9)
  D-ribose 5-phosphate + ATP = 5-phospho-alpha-D-ribose 1-diphosphate + AMP + H(+) [RHEA:15609]

Not placed at a step:
Other members. Genes: ENSMSIG00000007143.1 (A0A8C6GLM4)
